GDP-alpha-D-mannose biosynthesis in Lysobacter daejeonensis GH1-9

Class: Nucleotide-sugar biosynthesis. Proteins placed by automatic annotation (unreviewed entries).

Sub-pathway: GDP-alpha-D-mannose from alpha-D-mannose 1-phosphate (GTP route)
Step 1 of 1: mannose-1-phosphate guanylyltransferase (EC 2.7.7.13). Genes: cpsB (N800_04525, A0A0A0EV03)
  alpha-D-mannose 1-phosphate + GTP + H(+) = GDP-alpha-D-mannose + diphosphate [RHEA:15229]
